Organism: Macaca fascicularis. Proteins placed by automatic annotation (unreviewed entries).

Other members. Genes: ENSMFAG00000043545.2 (G7Q125), ENSMFAG00000044106.2 (G7Q2B7), ENSMFAG00000038543.2 (G7Q313)

Pathway: glycogen metabolism (glycan biosynthesis) in Macaca fascicularis.
